Organism: Roseomonas mucosa. Proteins placed by automatic annotation (unreviewed entries).

Sub-pathway: dimethylallyl diphosphate from (2E)-4-hydroxy-3-methylbutenyl diphosphate
Step 1 of 1: 4-hydroxy-3-methylbut-2-enyl diphosphate reductase (EC 1.17.7.4). Genes: ispH (APZ41_012360, A0A1S8D689)
  dimethylallyl diphosphate + 2 oxidized [2Fe-2S]-[ferredoxin] + H2O = (2E)-4-hydroxy-3-methylbut-2-enyl diphosphate + 2 reduced [2Fe-2S]-[ferredoxin] + 2 H(+) [RHEA:24825]
  isopentenyl diphosphate + 2 oxidized [2Fe-2S]-[ferredoxin] + H2O = (2E)-4-hydroxy-3-methylbut-2-enyl diphosphate + 2 reduced [2Fe-2S]-[ferredoxin] + 2 H(+) [RHEA:24488]

Pathway: dimethylallyl diphosphate biosynthesis (isoprenoid biosynthesis) in Roseomonas mucosa.
